MapMan bin: Nucleotide metabolism > purines > ribonucleotide (RN) anabolism > N-succinyl 5-aminoimidazole-4-carboxamide RN synthase
Species: Dioscorea dumetorum
Database: MapMan bin assignment (PLAZA 5.0)
Identifier: 6.1.1.7
Parent bin: Nucleotide metabolism > purines > ribonucleotide (RN) anabolism

Genes assigned to this bin (2):
- DDU440G0123
- DDU388G0008
